orange1.1g046309m.g targets
Citrus sinensis, PlantRegMap

Method: promoter scan with the factor's binding motif, no further support

Genes with the motif in their promoter (132):
orange1.1g000933m.g, orange1.1g000943m.g, orange1.1g001123m.g, orange1.1g002790m.g, orange1.1g003937m.g, orange1.1g003981m.g, orange1.1g004311m.g, orange1.1g004420m.g, orange1.1g004456m.g, orange1.1g004518m.g, orange1.1g006694m.g, orange1.1g006859m.g, orange1.1g007296m.g, orange1.1g007760m.g, orange1.1g008422m.g, orange1.1g008876m.g, orange1.1g009150m.g, orange1.1g009165m.g, orange1.1g009414m.g, orange1.1g009785m.g, orange1.1g009837m.g, orange1.1g009971m.g, orange1.1g010058m.g, orange1.1g010182m.g, orange1.1g010233m.g,
orange1.1g010537m.g, orange1.1g010603m.g, orange1.1g011274m.g, orange1.1g011283m.g, orange1.1g011326m.g, orange1.1g011858m.g, orange1.1g011954m.g, orange1.1g012112m.g, orange1.1g012126m.g, orange1.1g012256m.g, orange1.1g012346m.g, orange1.1g012555m.g, orange1.1g013165m.g, orange1.1g014192m.g, orange1.1g014463m.g, orange1.1g014874m.g, orange1.1g015623m.g, orange1.1g015804m.g, orange1.1g016057m.g, orange1.1g016507m.g, orange1.1g018085m.g, orange1.1g018246m.g, orange1.1g018738m.g, orange1.1g019278m.g, orange1.1g019468m.g,
orange1.1g020356m.g, orange1.1g021451m.g, orange1.1g021499m.g, orange1.1g021982m.g, orange1.1g022289m.g, orange1.1g023069m.g, orange1.1g023080m.g, orange1.1g023374m.g, orange1.1g024609m.g, orange1.1g024771m.g, orange1.1g025634m.g, orange1.1g026105m.g, orange1.1g026720m.g, orange1.1g027377m.g, orange1.1g027565m.g, orange1.1g027826m.g, orange1.1g027923m.g, orange1.1g028572m.g, orange1.1g029016m.g, orange1.1g029908m.g, orange1.1g030884m.g, orange1.1g031429m.g, orange1.1g033078m.g, orange1.1g033158m.g, orange1.1g033263m.g,
orange1.1g033398m.g, orange1.1g033658m.g, orange1.1g034981m.g, orange1.1g035408m.g, orange1.1g035633m.g, orange1.1g035693m.g, orange1.1g035711m.g, orange1.1g035719m.g, orange1.1g036257m.g, orange1.1g036454m.g, orange1.1g036802m.g, orange1.1g036944m.g, orange1.1g037181m.g, orange1.1g037716m.g, orange1.1g037771m.g, orange1.1g038258m.g, orange1.1g038665m.g, orange1.1g038713m.g, orange1.1g038729m.g, orange1.1g039361m.g, orange1.1g039448m.g, orange1.1g039524m.g, orange1.1g040181m.g, orange1.1g040502m.g, orange1.1g040993m.g,
orange1.1g041025m.g, orange1.1g041038m.g, orange1.1g041160m.g, orange1.1g041440m.g, orange1.1g042413m.g, orange1.1g042940m.g, orange1.1g043193m.g, orange1.1g043303m.g, orange1.1g043668m.g, orange1.1g043887m.g, orange1.1g044030m.g, orange1.1g044254m.g, orange1.1g044274m.g, orange1.1g044617m.g, orange1.1g044693m.g, orange1.1g045193m.g, orange1.1g045474m.g, orange1.1g045579m.g, orange1.1g045656m.g, orange1.1g045701m.g, orange1.1g045903m.g, orange1.1g046726m.g, orange1.1g047091m.g, orange1.1g047375m.g, orange1.1g047874m.g,
orange1.1g047934m.g, orange1.1g048090m.g, orange1.1g048259m.g, orange1.1g048307m.g, orange1.1g048420m.g, orange1.1g048422m.g, orange1.1g048619m.g
